Xanthomonas citri pv. glycines ICMP5732
=======================================

Carbohydrate-active enzymes of this genome, by CAZy family (locus or protein name [GenBank protein]).
Taxonomy ID: 473421
Lineage: cellular organisms; Bacteria; Pseudomonadati; Pseudomonadota; Gammaproteobacteria; Lysobacterales; Lysobacteraceae; Xanthomonas; Xanthomonas citri group; Xanthomonas citri
Glycoside Hydrolases (GH) in 110 proteins; GlycosylTransferases (GT) in 54 proteins; Polysaccharide Lyases (PL) in 3 proteins; Carbohydrate Esterases (CE) in 7 proteins; Carbohydrate-Binding Modules (CBM) in 17 proteins

GH1
  LMJ37_14190 [UIX74499.1]
GH2
  LMJ37_01670 [UIX76337.1]
  LMJ37_21300 [UIX75747.1]
  LMJ37_12125 [UIX74130.1]
  LMJ37_16940 [UIX74980.1]
  LMJ37_10885 [UIX77974.1]
GH3
  LMJ37_02385 [UIX76468.1]
  LMJ37_04740 [UIX76898.1]
  LMJ37_01800 (NagZ) [UIX76361.1]
  LMJ37_16850 [UIX74964.1]
  LMJ37_15095 [UIX74659.1]
  LMJ37_10890 [UIX77975.1]
GH4
  LMJ37_10915 [UIX77979.1]
GH5
  LMJ37_04755 [UIX76901.1]
  LMJ37_19465 [UIX75421.1]
  LMJ37_17690 [UIX75105.1]
  LMJ37_17680 [UIX75104.1]
  LMJ37_17670 [UIX75103.1]
GH5+CBM2
  LMJ37_20840 [UIX75662.1]
GH6
  LMJ37_12115 [UIX74128.1]
GH8
  LMJ37_13080 (BcsZ) [UIX74298.1]
GH9
  LMJ37_08170 [UIX77507.1]
GH10
  LMJ37_16965 [UIX74982.1]
  LMJ37_16935 [UIX74979.1]
  LMJ37_16950 [UIX78317.1]
GH12
  LMJ37_13045 [UIX78271.1]
GH13
  LMJ37_08620 [UIX77579.1]
  LMJ37_21760 [UIX75826.1]
  LMJ37_19890 (TreY) [UIX75493.1]
  LMJ37_18295 [UIX75206.1]
  LMJ37_12965 [UIX74279.1]
  LMJ37_18300 (TreS) [UIX75207.1]
  LMJ37_08590 [UIX78201.1]
GH15
  LMJ37_00975 [UIX76215.1]
  LMJ37_16050 [UIX74833.1]
  LMJ37_11680 [UIX78102.1]
GH16
  LMJ37_01540 [UIX76315.1]
GH18
  LMJ37_10875 [UIX77972.1]
GH19
  LMJ37_08680 [UIX77586.1]
  LMJ37_04360 (fragment) [UIX76829.1]
  LMJ37_00390 [UIX76119.1]
  LMJ37_20055 [UIX75524.1]
  LMJ37_14525 [UIX74557.1]
GH20
  LMJ37_10880 [UIX77973.1]
GH23
  LMJ37_07855 [UIX77448.1]
  LMJ37_13305 [UIX74340.1]
GH23+CBM50
  LMJ37_23100 [UIX76047.1]
  LMJ37_09135 [UIX77664.1]
GH28
  LMJ37_07555 [UIX77397.1]
  LMJ37_21070 [UIX75705.1]
GH29
  LMJ37_10870 [UIX77971.1]
  LMJ37_01660 [UIX78122.1]
GH30
  LMJ37_00970 [UIX78111.1]
GH31
  LMJ37_04640 [UIX76880.1]
GH33
  LMJ37_10950 [UIX77985.1]
GH35
  LMJ37_04635 [UIX76879.1]
  LMJ37_10900 [UIX77976.1]
  LMJ37_10930 [UIX77982.1]
  LMJ37_08295 [UIX78196.1]
GH37
  LMJ37_20795 (TreA) [UIX75656.1]
GH39
  LMJ37_15920 [UIX74809.1]
GH43
  LMJ37_08260 [UIX77521.1]
  LMJ37_16985 [UIX74985.1]
GH43+CBM91
  LMJ37_16600 [UIX74921.1]
  LMJ37_18350 [UIX75216.1]
  LMJ37_01490 [UIX78119.1]
  LMJ37_16845 [UIX78314.1]
GH51
  LMJ37_01550 [UIX76317.1]
GH53
  LMJ37_20595 [UIX75623.1]
  LMJ37_01675 [UIX76338.1]
GH67
  LMJ37_16830 [UIX78313.1]
GH73
  LMJ37_06025 (FlgJ) [UIX77131.1]
GH74
  LMJ37_04625 [UIX76877.1]
GH77
  LMJ37_19885 [UIX75492.1]
GH84
  LMJ37_15380 [UIX74707.1]
GH89
  LMJ37_21305 [UIX75748.1]
GH92
  LMJ37_00990 [UIX76218.1]
  LMJ37_17440 [UIX75060.1]
  LMJ37_12860 [UIX74260.1]
  LMJ37_10925 [UIX77981.1]
GH94
  LMJ37_16665 [UIX74933.1]
GH95
  LMJ37_04645 [UIX76881.1]
  LMJ37_07395 [UIX77370.1]
GH97
  LMJ37_08605 [UIX77577.1]
  LMJ37_12130 [UIX74131.1]
GH98+CBM35
  LMJ37_21865 [UIX75843.1]
GH103
  LMJ37_21075 (MltB) [UIX75706.1]
  LMJ37_17150 [UIX75011.1]
  LMJ37_09725 [UIX77772.1]
  LMJ37_11395 [UIX78053.1]
GH104
  LMJ37_02805 [UIX76546.1]
GH108
  LMJ37_03470 [UIX76664.1]
GH113
  LMJ37_13110 [UIX74304.1]
GH115
  LMJ37_16660 [UIX74932.1]
GH121
  LMJ37_08265 [UIX77522.1]
GH125
  LMJ37_10920 [UIX77980.1]
GH144
  LMJ37_07240 [UIX77342.1]
GH146
  LMJ37_08245 [UIX77519.1]
GH186
  LMJ37_17090 [UIX75005.1]
GHnc
  LMJ37_19825 [UIX75482.1]
  LMJ37_13655 [UIX74403.1]
  LMJ37_08750 [UIX78206.1]
  LMJ37_00735 (MltG) [UIX76173.1]
  LMJ37_21080 [UIX75707.1]
GT1
  LMJ37_08435 [UIX77549.1]
  LMJ37_15345 [UIX74701.1]
GT2
  LMJ37_06510 [UIX77220.1]
  LMJ37_05155 (PgaC) [UIX76974.1]
  LMJ37_03885 [UIX76738.1]
  LMJ37_08445 [UIX77551.1]
  LMJ37_20860 (MdoH) [UIX75666.1]
  LMJ37_00675 [UIX76162.1]
  LMJ37_14045 [UIX74473.1]
  LMJ37_13120 [UIX74305.1]
  LMJ37_16080 [UIX74839.1]
  LMJ37_13090 (BcsA) [UIX74300.1]
  LMJ37_13440 [UIX74365.1]
  LMJ37_13130 [UIX74307.1]
  LMJ37_15285 [UIX74691.1]
  LMJ37_14770 [UIX74599.1]
  LMJ37_10740 [UIX77950.1]
GT2+GT2
  LMJ37_05915 [UIX78164.1]
GT2+GTnc
  LMJ37_11050 [UIX78004.1]
GT4
  LMJ37_03915 [UIX76744.1]
  LMJ37_08500 (GumH) [UIX77562.1]
  LMJ37_03920 [UIX76745.1]
  LMJ37_14180 [UIX74498.1]
  LMJ37_12850 [UIX74258.1]
  LMJ37_17780 [UIX75121.1]
  LMJ37_17750 [UIX75116.1]
  LMJ37_17755 [UIX78330.1]
GT4+GT4
  LMJ37_13500 [UIX74376.1]
  LMJ37_13480 [UIX74372.1]
GT5
  LMJ37_19870 (GlgA) [UIX75489.1]
GT9
  LMJ37_23140 [UIX76052.1]
GT19
  LMJ37_02190 (LpxB) [UIX76432.1]
GT20
  LMJ37_11685 (OtsA) [UIX78103.1]
GT25
  LMJ37_18625 [UIX75268.1]
GT26
  LMJ37_08475 [UIX77557.1]
  LMJ37_17775 (fragment) [UIX75120.1]
GT28
  LMJ37_21670 (MurG) [UIX75810.1]
GT30
  LMJ37_12835 (WaaA) [UIX74255.1]
GT32
  LMJ37_08145 [UIX77502.1]
GT41
  LMJ37_22485 [UIX75958.1]
GT51
  LMJ37_00840 (PbpC) [UIX76192.1]
  LMJ37_12450 [UIX74187.1]
  LMJ37_11045 (MrcB) [UIX78003.1]
  LMJ37_10745 (MtgA) [UIX77951.1]
GT70
  LMJ37_08485 [UIX77559.1]
GT94
  LMJ37_08495 [UIX77561.1]
GT119
  LMJ37_21665 (FtsW) [UIX75809.1]
  LMJ37_21065 (RodA) [UIX75704.1]
GT121
  LMJ37_14775 [UIX74600.1]
  LMJ37_12845 [UIX74257.1]
GT136
  LMJ37_13455 [UIX74367.1]
GTnc
  LMJ37_21420 [UIX75768.1]
  LMJ37_13160 [UIX74313.1]
PL1
  LMJ37_07545 (fragment) [UIX77396.1]
  LMJ37_10480 [UIX77909.1]
PL4
  LMJ37_13040 [UIX74291.1]
CE4
  LMJ37_19220 (PuuE) [UIX75378.1]
CE4+GH153
  LMJ37_05160 (PgaB) [UIX76975.1]
CE9
  LMJ37_21335 (NagA) [UIX75753.1]
CE11
  LMJ37_21700 (LpxC) [UIX75816.1]
CE12
  LMJ37_18375 [UIX75221.1]
CE20
  LMJ37_04630 [UIX76878.1]
  LMJ37_16835 [UIX74962.1]
CBM48+GH13
  LMJ37_19875 [UIX75490.1]
  LMJ37_19900 (GlgX) [UIX75495.1]
  LMJ37_19880 (TreZ) [UIX75491.1]
  LMJ37_11825 (GlgX) [UIX74079.1]
  LMJ37_18305 (GlgB) [UIX78340.1]
CBM50
  LMJ37_04060 [UIX76771.1]
  LMJ37_18690 [UIX75280.1]
  LMJ37_14975 [UIX74637.1]
  LMJ37_14800 [UIX74605.1]